Pathway: Riboflavin metabolism - Solibacillus sp. R5-41
KEGG pathway sob00740
Organism: Solibacillus sp. R5-41 (Prokaryotes > Bacteria > Bacilli > Solibacillus)
Genes are placed on KEGG's reference pathway by orthology. The organism may not use every step.
Class: Metabolism > Metabolism of cofactors and vitamins

## Riboflavin biosynthesis, plants and bacteria, GTP => riboflavin/FMN/FAD (module M00125, complete in this genome)
1) GTP => 2,5-Diamino-6-(5-phospho-D-ribosylamino)pyrimidin-4(3H)-one. GTP + 4 H2O <=> Formate + 2,5-Diamino-6-(5-phospho-D-ribosylamino)pyrimidin-4(3H)-one + 2 Orthophosphate (R00425, EC 3.5.4.25). Catalysed by GTP cyclohydrolase II: CSE16_10415; 3,4-dihydroxy 2-butanone 4-phosphate synthase / GTP cyclohydrolase II: ribB (CSE16_11640).
2) 2,5-Diamino-6-(5-phospho-D-ribosylamino)pyrimidin-4(3H)-one => 5-Amino-6-(5'-phosphoribosylamino)uracil. 2,5-Diamino-6-(5-phospho-D-ribosylamino)pyrimidin-4(3H)-one + H2O <=> 5-Amino-6-(5'-phosphoribosylamino)uracil + Ammonia (R03459, EC 3.5.4.26). Catalysed by diaminohydroxyphosphoribosylaminopyrimidine deaminase / 5-amino-6-(5-phosphoribosylamino)uracil reductase: ribD (CSE16_10410).
3) 5-Amino-6-(5'-phosphoribosylamino)uracil => 5-Amino-6-(5'-phospho-D-ribitylamino)uracil. 5-Amino-6-(5'-phospho-D-ribitylamino)uracil + NADP+ <=> 5-Amino-6-(5'-phosphoribosylamino)uracil + NADPH + H+ (R03458, EC 1.1.1.193). Catalysed by diaminohydroxyphosphoribosylaminopyrimidine deaminase / 5-amino-6-(5-phosphoribosylamino)uracil reductase: ribD.
4) 5-Amino-6-(5'-phospho-D-ribitylamino)uracil => 5-Amino-6-(1-D-ribitylamino)uracil. 5-Amino-6-(5'-phospho-D-ribitylamino)uracil + H2O <=> 5-Amino-6-(1-D-ribitylamino)uracil + Orthophosphate (R07280, EC 3.1.3.104). Catalysed by 5-amino-6-(5-phospho-D-ribitylamino)uracil phosphatase: CSE16_03210.
5) New starting compound: D-Ribulose 5-phosphate => L-3,4-Dihydroxybutan-2-one 4-phosphate. D-Ribulose 5-phosphate <=> L-3,4-Dihydroxybutan-2-one 4-phosphate + Formate (R07281, EC 4.1.99.12). Catalysed by 3,4-dihydroxy 2-butanone 4-phosphate synthase: ribB.
6) 5-Amino-6-(1-D-ribitylamino)uracil + L-3,4-Dihydroxybutan-2-one 4-phosphate => 6,7-Dimethyl-8-(D-ribityl)lumazine. 5-Amino-6-(1-D-ribitylamino)uracil + L-3,4-Dihydroxybutan-2-one 4-phosphate <=> 6,7-Dimethyl-8-(D-ribityl)lumazine + 2 H2O + Orthophosphate (R04457, EC 2.5.1.78). Catalysed by 6,7-dimethyl-8-ribityllumazine synthase: CSE16_11635.
7) 6,7-Dimethyl-8-(D-ribityl)lumazine => Riboflavin. 2 6,7-Dimethyl-8-(D-ribityl)lumazine <=> Riboflavin + 5-Amino-6-(1-D-ribitylamino)uracil (R00066, EC 2.5.1.9). Catalysed by riboflavin synthase: CSE16_11645.
8) Riboflavin => FMN. ATP + Riboflavin <=> ADP + FMN (R00549, EC 2.7.1.26). Catalysed by riboflavin kinase / FMN adenylyltransferase: CSE16_04680.
9) FMN => FAD. ATP + FMN <=> Diphosphate + FAD (R00161, EC 2.7.7.2). Catalysed by riboflavin kinase / FMN adenylyltransferase: CSE16_04680.

## Further reactions
  FMN => Reduced FMN. Reduced FMN + NADP+ <=> FMN + NADPH + H+ (R05706, EC 1.5.1.38). Catalysed by FMN reductase: CSE16_01935, CSE16_11090; FMN reductase (NADPH): CSE16_01615.
  Dimethylallyl diphosphate => Dimethylallyl phosphate. Dimethylallyl diphosphate + H2O <=> Dimethylallyl phosphate + Orthophosphate (R12896, EC 3.6.1.-). Catalysed by ADP-ribose diphosphatase: CSE16_05615.
  Prenol => Dimethylallyl phosphate. Prenol + ATP <=> Dimethylallyl phosphate + ADP (R12897, EC 2.7.1.-). Catalysed by hydroxyethylthiazole kinase: CSE16_03510.

## Modules complete in this genome
  Riboflavin biosynthesis, plants and bacteria, GTP => riboflavin/FMN/FAD (M00125)
